Biotin biosynthesis in Novosphingobium kunmingense

Class: Cofactor biosynthesis. Proteins placed by automatic annotation (unreviewed entries).

Sub-pathway: biotin from 7,8-diaminononanoate
Step 2 of 2: biotin synthase (EC 2.8.1.6). Genes: bioB (B0I00_0896, A0A2N0I3F5)
  (4R,5S)-dethiobiotin + (sulfur carrier)-SH + 2 reduced [2Fe-2S]-[ferredoxin] + 2 S-adenosyl-L-methionine = (sulfur carrier)-H + biotin + 2 5'-deoxyadenosine + 2 L-methionine + 2 oxidized [2Fe-2S]-[ferredoxin] [RHEA:22060]
